A KEGG organism pathway
Organism: Silicimonas algicola (Prokaryotes > Bacteria > Alphaproteobacteria > Silicimonas)
Projected from a reference pathway through KEGG orthologs, so not all of it need apply to this organism.

Reaction sequence 1:
(1) D-Glucose 1-phosphate => dTDP-glucose. dTTP + D-Glucose 1-phosphate <=> Diphosphate + dTDP-glucose (R02328, EC 2.7.7.24). Catalysed by glucose-1-phosphate thymidylyltransferase: rfbA (EF888_04940).
(2) dTDP-glucose => dTDP-4-oxo-6-deoxy-D-glucose. dTDP-glucose <=> dTDP-4-oxo-6-deoxy-D-glucose + H2O (R06513, EC 4.2.1.46). Catalysed by dTDP-glucose 4,6-dehydratase: rfbB (EF888_04950).
(3) dTDP-4-oxo-6-deoxy-D-glucose <=> dTDP-4-dehydro-beta-L-rhamnose (R06514, EC 5.1.3.13). Catalysed by dTDP-4-dehydrorhamnose 3,5-epimerase: rfbC (EF888_04955).
(4) dTDP-4-dehydro-beta-L-rhamnose => dTDP-L-rhamnose. dTDP-L-rhamnose + NADP+ <=> dTDP-4-dehydro-beta-L-rhamnose + NADPH + H+ (R02777, EC 1.1.1.133). Catalysed by dTDP-4-dehydrorhamnose reductase: rfbD (EF888_04945).

Reaction sequence 2:
(1) GDP-mannose => GDP-4-dehydro-6-deoxy-D-mannose. GDP-mannose <=> GDP-4-dehydro-6-deoxy-D-mannose + H2O (R00888, EC 4.2.1.47). Catalysed by GDPmannose 4,6-dehydratase: gmd (EF888_05725).
(2) GDP-4-dehydro-6-deoxy-D-mannose => GDP-L-fucose. GDP-L-fucose + NADP+ <=> GDP-4-dehydro-6-deoxy-D-mannose + NADPH + H+ (R05692, EC 1.1.1.271). Catalysed by GDP-L-fucose synthase: EF888_05720.

Reaction sequence 3 (genes listed for only part of it):
(1) D-Ribulose 5-phosphate <=> D-Arabinose 5-phosphate. D-Arabinose 5-phosphate <=> D-Ribulose 5-phosphate (R01530, EC 5.3.1.13). Catalysed by arabinose-5-phosphate isomerase: EF888_03670.
(2) D-Arabinose 5-phosphate => 3-Deoxy-D-manno-octulosonate 8-phosphate. 3-Deoxy-D-manno-octulosonate 8-phosphate + Orthophosphate <=> Phosphoenolpyruvate + D-Arabinose 5-phosphate + H2O (R03254, EC 2.5.1.55). Catalysed by 2-dehydro-3-deoxyphosphooctonate aldolase (KDO 8-P synthase): EF888_03665.
(3) 3-Deoxy-D-manno-octulosonate 8-phosphate => 3-Deoxy-D-manno-octulosonate. Reaction R03350. No gene is listed for this step.
(4) 3-Deoxy-D-manno-octulosonate => CMP-3-deoxy-D-manno-octulosonate. CTP + 3-Deoxy-D-manno-octulosonate <=> Diphosphate + CMP-3-deoxy-D-manno-octulosonate (R03351, EC 2.7.7.38). Catalysed by 3-deoxy-manno-octulosonate cytidylyltransferase (CMP-KDO synthetase): EF888_03660.

Further reactions:
- UDP-glucose => UDP-glucuronate. UDP-glucose + H2O + 2 NAD+ <=> UDP-glucuronate + 2 NADH + 2 H+ (R00286, EC 1.1.1.22). Catalysed by UDPglucose 6-dehydrogenase: EF888_04930.
- D-Glucose 1-phosphate <=> UDP-glucose. UTP + D-Glucose 1-phosphate <=> Diphosphate + UDP-glucose (R00289, EC 2.7.7.9). Catalysed by UTP--glucose-1-phosphate uridylyltransferase: EF888_04570, galU (EF888_20940).
- N-Acetyl-alpha-D-glucosamine 1-phosphate => UDP-N-acetyl-alpha-D-glucosamine. UTP + N-Acetyl-alpha-D-glucosamine 1-phosphate <=> Diphosphate + UDP-N-acetyl-alpha-D-glucosamine (R00416, EC 2.7.7.23). Catalysed by bifunctional UDP-N-acetylglucosamine pyrophosphorylase / glucosamine-1-phosphate N-acetyltransferase: glmU (EF888_13585).

Compounds on the reference map, across all species:
UDP-glucose; UDP-N-acetyl-alpha-D-glucosamine; UDP-alpha-D-galactose; D-Fructose 6-phosphate; GDP-mannose; D-Glucose 1-phosphate; CMP-N-acetylneuraminate; UDP-glucuronate; UDP-N-acetyl-D-galactosamine; N-Acetylneuraminate; D-Mannose 6-phosphate; GDP-L-fucose; CDP-glucose; UDP-D-galacturonate; D-Mannose 1-phosphate; N-Acetyl-D-mannosamine; dTDP-4-dehydro-beta-L-rhamnose; dTDP-glucose; UDP-N-acetyl-D-mannosamine; CDP-4-dehydro-6-deoxy-D-glucose; GDP-4-dehydro-6-deoxy-D-mannose; CDP-abequose; UDP-L-iduronate; GDP-6-deoxy-D-talose; GDP-6-deoxy-D-mannose; dTDP-6-deoxy-beta-L-talose; dTDP-L-rhamnose; CDP-3,6-dideoxy-D-glucose; CDP-3,6-dideoxy-D-mannose; UDP-alpha-D-galactofuranose; dTDP-4-amino-4,6-dideoxy-D-glucose; CDP-4-dehydro-3,6-dideoxy-D-glucose; dTDP-4-amino-4,6-dideoxy-D-galactose; N-Acetyl-alpha-D-glucosamine 1-phosphate; UDP-N-acetyl-2-amino-2-deoxy-D-glucuronate; UDP-2-acetamido-4-dehydro-2,6-dideoxyglucose; UDP-2-acetamido-4-amino-2,4,6-trideoxy-alpha-D-glucose; dTDP-4-acetamido-4,6-dideoxy-D-glucose; UDP-N-acetyl-D-mannosaminouronate; dTDP-D-fucose; dTDP-4-oxo-6-deoxy-D-glucose; dTDP-3-oxo-6-deoxy-D-glucose; dTDP-3-amino-3,6-dideoxy-D-glucose; UDP-N-acetyl-D-galactosaminuronic acid; CDP-4-dehydro-3,6-dideoxy-D-glucose epimer; CDP-ascarylose; UDP-2,3-diacetamido-2,3-dideoxy-alpha-D-glucuronate; UDP-2,3-diacetamido-2,3-dideoxy-alpha-D-mannuronate; UDP-2-acetamido-2,6-dideoxy-beta-L-arabino-hexos-4-ulose; dTDP-3-amino-3,6-dideoxy-alpha-D-galactopyranose; dTDP-3-dehydro-6-deoxy-alpha-D-galactopyranose; UDP-4-amino-4,6-dideoxy-N-acetyl-beta-L-altrosamine; UDP-2,4-bis(acetamido)-2,4,6-trideoxy-beta-L-altropyranose; 2,4-Bis(acetamido)-2,4,6-trideoxy-beta-L-altropyranose; Pseudaminic acid; CMP-pseudaminic acid; dTDP-3-acetamido-3,6-dideoxy-alpha-D-galactopyranose; UDP-2-acetamido-3-amino-2,3-dideoxy-alpha-D-glucuronate; UDP-2-acetamido-2-deoxy-alpha-D-ribo-hex-3-uluronate; dTDP-4-acetamido-4,6-dideoxy-alpha-D-galactose; GDP-4-dehydro-3,6-dideoxy-alpha-D-mannose; GDP-beta-L-colitose; GDP-4-amino-4,6-dideoxy-alpha-D-mannose; GDP-4-acetamido-4,6-dideoxy-alpha-D-mannose; dTDP-alpha-D-fucofuranose; UDP-2-acetamido-2,6-dideoxy-beta-L-talose; UDP-2-acetamido-2,6-dideoxy-beta-L-lyxo-4-hexulose; UDP-N-acetyl-beta-L-fucosamine; UDP-2-acetamido-2-deoxy-alpha-D-galacturonamide; UDP-2,3-dideoxy-2-acetamido-3-acetamidino-alpha-D-mannuronic acid; UDP-2-acetamido-4-(D-alanylamino)-2,4,6-trideoxy-alpha-D-glucopyranose; UDP-2-acetamido-4-(D-alanylamino)-2,4,6-trideoxy-alpha-D-mannopyranose; 2-Acetamido-4-(D-alanylamino)-2,4,6-trideoxy-D-mannopyranose; 5-N-Acetyl-7-N-(D-alanyl)-legionaminic acid; CMP-5-N-acetyl-7-N-(D-alanyl)-legionaminic acid; UDP-2,4-diacetamido-2,4,6-trideoxy-beta-L-idose; UDP-2,4-diacetamido-2,4,6-trideoxy-beta-L-gulose; 2,4-Diacetamido-2,4,6-trideoxy-beta-L-gulose; 5,7-Diacetamido-3,5,7,9-tetradeoxy-L-glycero-D-galacto-non-2-ulosonic acid; CMP-5,7-diacetamido-3,5,7,9-tetradeoxy-L-glycero-D-galacto-non-2-ulosonic acid; dTDP-3-acetamido-3,6-dideoxy-alpha-D-glucose; UDP-2-acetamido-2,6-dideoxy-beta-L-mannose; UDP-2-acetamido-2,6-dideoxy-beta-L-glucose; UDP-2-acetamido-2,6-dideoxy-alpha-D-galactose; UDP-2-acetamido-2,6-dideoxy-alpha-D-glucose; UDP-2,6-dideoxy-2-acetamidino-beta-L-galactose; UDP-4-amino-4,6-dideoxy-N-acetyl-beta-L-idosamine; GDP-N-formyl-alpha-D-perosamine; UDP-2-acetamido-4-amino-2,4,6-trideoxy-D-galactose; UDP-2-acetamido-2-deoxy-L-altruronic acid

Name of this pathway: O-Antigen nucleotide sugar biosynthesis - Silicimonas algicola
KEGG pathway salo00541
Class: Metabolism > Glycan biosynthesis and metabolism

The O-antigen is a repetitive glycan polymer with a repeat unit of two to six sugar residues, and comprises the outermost and immunogenic domain of the lipopolysaccharide (map00540). Most of the sugar residues are derived from nucleotide sugars and the genes for their biosynthesis seem to be well conserved among Gram-negative bacterial species. They include UDP-sugars synthesized from Glc-1P via UDP-Glc or from GlcNAc-1P via UDP-GlcNAc, GDP-sugars synthesized from Fru-6P via GDP-Man, and dTDP-sugars and CDP-sugars synthesized from Glc-1P via dTDP-Glc and CDP-Glc, respectively. CMP-sugars are also synthesized from UDP-GlcNAc. The O-antigen nucleotide sugar biosynthesis genes often form gene clusters with glycosyltransferase genes and other processing genes such as for translocation and polymerization.

Modules complete in this genome:
- dTDP-L-Rha biosynthesis, Glc-1P => dTDP-L-Rha (M00793)
- GDP-L-Fuc biosynthesis, GDP-Man => GDP-L-Fuc (M01016)

Related pathways:
- Amino sugar and nucleotide sugar metabolism
